Fructose and mannose metabolism in Staphylococcus epidermidis NIHLM039
Subsystem of AGORA2 Staphylococcus epidermidis NIHLM039, a genome-scale metabolic model of Staphylococcus epidermidis NIHLM039, version 2.01. It holds 14 reactions and 27 genes.

- ATP + Erythritol <=> ADP + D-Erythritol 4-phosphate in the cytosol. ATP:erythritol 4-phosphotransferase, encoded by HMPREF9985_RS07360 or WP_002439580.1.
- D-Fructose 1-phosphate <=> Dihydroxyacetone phosphate + D-Glyceraldehyde in the cytosol. D-Fructose 1-Phosphate D-Glyceraldehyde-3-Phosphate-Lyase (EC 4.1.2.13), encoded by HMPREF9985_RS10170.
- ATP + D-Glyceraldehyde => ADP + Glyceraldehyde 3-phosphate + proton in the cytosol. Triokinase (EC 2.7.1.28), encoded by WP_002470186.1 or HMPREF9985_RS05215 or WP_002470484.1 or HMPREF9985_RS02920.
- ATP + L-fucose => ADP + L-Fucose 1-phosphate + proton in the cytosol. Fucokinase (EC 2.7.1.52), encoded by HMPREF9985_RS04975 or pfkB [WP_002438878.1].
- ATP + D-Mannose => ADP + proton + D-Mannose 6-phosphate in the cytosol. Hexokinase (D-Mannose:ATP) (EC 2.7.1.1, 2.7.1.7), no gene assigned.
- D-Mannose 6-phosphate <=> D-Fructose 6-phosphate in the cytosol. Mannose-6-Phosphate Isomerase (EC 5.3.1.8), encoded by (HMPREF9985_RS01820 or manA [WP_001831892.1] or EQW00_RS03985 [WP_002468316.1]) or HMPREF9985_RS10075.
- ADP + D-Fructose 6-phosphate <=> AMP + D-Fructose 1,6-bisphosphate + proton in the cytosol. ADP:D-fructose-6-phosphate 1-phosphotransferase, encoded by HMPREF9985_RS02535 or WP_002456726.1 or WP_002470202.1.
- D-Fructose 6-phosphate + ITP(3-) <=> D-Fructose 1,6-bisphosphate + proton + IDP(3-) in the cytosol. ITP:D-fructose-6-phosphate 1-phosphotransferase, encoded by HMPREF9985_RS04315 or WP_002469116.1 or HMPREF9985_RS04310.
- D-Fructose 6-phosphate + UTP => D-Fructose 1,6-bisphosphate + proton + UDP in the cytosol. UTP:D-Fructose-6-Phosphate 1-Phosphotransferase, encoded by WP_002469116.1 or HMPREF9985_RS04315 or HMPREF9985_RS04310.
- D-Mannose 1-phosphate <=> D-Mannose 6-phosphate in the cytosol. Phosphomannomutase (EC 5.4.2.8), encoded by HMPREF9985_RS02730.
- Water + Nicotinamide adenine dinucleotide + Salicylaldehyde <=> 2 proton + Nicotinamide adenine dinucleotide - reduced + Salicylic acid, o-Hydroxybenzoic acid in the cytosol. salicylaldehyde:NAD+ oxidoreductase, encoded by WP_025987249.1 or WP_002499006.1 or HMPREF9985_RS07810.
- D-glucose <=> D-Fructose in the cytosol. xylose isomerase (EC 5.3.1.5), encoded by EQW00_RS09345 [WP_001831993.1] or HMPREF9985_RS05850.
- ATP + D-Fructose => ADP + D-Fructose 6-phosphate + proton in the cytosol. Hexokinase (D-Fructose:ATP) (EC 2.7.1.1, 2.7.1.4), encoded by HMPREF9985_RS10580 or WP_002468351.1.
- D-Tagatose 6-phosphate + UTP <=> proton + D-Tagatose 1,6-biphosphate + UDP in the cytosol. UTP:D-Tagatose 6-phosphate 1-phosphotransferase, encoded by WP_002469116.1 or HMPREF9985_RS04315 or HMPREF9985_RS04310.